EMBL GEMs Mycoplasma parvum str Indiana: Methionine Metabolism
Organism: Mycoplasma parvum str Indiana
3 reactions and 1 gene.
The model file names no subsystems; reactions are grouped by the subsystem or pathway that their identifiers have in BiGG, VMH, KEGG or MetaCyc, so a group may be only a fragment of its pathway.

- S-Adenosyl-L-homocysteine + H2O ⇌ Adenosine + L-Homocysteine in the cytosol. Adenosylhomocysteinase (EC 3.3.1.1), no gene assigned.
- 5-Methyltetrahydrofolate + L-Homocysteine → L-Methionine + 5,6,7,8-Tetrahydrofolate in the cytosol. METS (EC 2.1.1.13), no gene assigned.
- ATP + H2O + L-Methionine → S-Adenosyl-L-methionine + Phosphate + Diphosphate in the cytosol. Methionine adenosyltransferase (EC 2.5.1.6), encoded by WP_043896091.1.